# Cell wall organisation > cellulose > cellulose synthase complex (CSC) > CSC trafficking > regulatory protein (PATROL1)

Organism: Aegilops tauschii
Source: MapMan bin assignment (PLAZA 5.0)

Genes assigned to this bin (1):
- AET2Gv20441000

Identifier: 21.1.1.3.2
Parent bin: Cell wall organisation > cellulose > cellulose synthase complex (CSC) > CSC trafficking
